# Nutrient uptake > metal homeostasis > iron > chelation-based strategy uptake > phytosiderophore biosynthesis

Organism: Brassica oleracea
Source: MapMan bin assignment (PLAZA 5.0)

Nutrient uptake > metal homeostasis > iron > chelation-based strategy uptake > phytosiderophore biosynthesis > nicotianamine synthase (10):
BolC1t02172H, BolC1t03488H, BolC1t04103H, BolC2t07667H, BolC3t12786H, BolC3t20512H, BolC3t20514H, BolC5t29483H, BolC9t57570H, BolC9t59929H

Identifier: 25.4.2.2.1
Parent bin: Nutrient uptake > metal homeostasis > iron > chelation-based strategy uptake
Child terms with annotated genes: Nutrient uptake > metal homeostasis > iron > chelation-based strategy uptake > phytosiderophore biosynthesis > nicotianamine synthase (10)
